Fgf1
Organism: Mus musculus (translated from human by orthology)
Evidence: text mining, prediction, high-throughput screens or automatic expansion of pathway diagrams; not curated as such by hand
Identifier: P61148
Protein name: Fibroblast growth factor 1

Text-mined or predicted regulation:
- Myod1 (Myoblast determination protein 1) induces transcription of Fgf1 [ExTRI, ReMap, DoRothEA confidence D; PMID 16672693]
- Nfe2l2 (Nuclear factor erythroid 2-related factor 2) induces transcription of Fgf1 [ExTRI; PMID 15870071]
- Nr1h3 (Oxysterols receptor LXR-alpha) induces transcription of Fgf1 [ExTRI; PMID 19229075]
- Ppara (Peroxisome proliferator-activated receptor alpha) induces transcription of Fgf1 [ExTRI; PMID 22522926]
- Transcription factors without a cited paper, each regulates transcription of Fgf1: Bach1, Cebpa, Ctcf, Egr1, Esr1, Fos, Foxa1, Gata2, Gata3, Hnf4a, Mitf, Prdm14, Sox2, Stat1, Tfap2c, Tp53 [PAZAR, DoRothEA confidence D]; Hes1, Snai2 [ReMap, DoRothEA confidence D]; Rad21 [ENCODE-proximal]